Solute transport > carrier-mediated transport > APC superfamily > SulP family > molybdate transporter (MOT-type)
Ostreococcus lucimarinus, MapMan bin assignment (Mercator4 X4, Ensembl Plants 39)

Identifier: 24.2.3.1.2
Parent bin: Solute transport > carrier-mediated transport > APC superfamily > SulP family

Genes assigned to this bin (1):
- OSTLU_50753 (SulP family transporter: sulfate)
